Carbon fixation pathways in prokaryotes - Pontibacillus sp. HMF3514
KEGG pathway pof00720
Organism: Pontibacillus sp. HMF3514 (Prokaryotes > Bacteria > Bacilli > Pontibacillus)
Derived from the reference map by orthology, which does not show that the pathway is active here.
Class: Metabolism > Energy metabolism

Phosphate acetyltransferase-acetate kinase pathway, acetyl-CoA => acetate (module M00579, complete in this genome)
1. Acetyl-CoA <=> Acetyl phosphate. Acetyl-CoA + Orthophosphate <=> CoA + Acetyl phosphate (R00230, EC 2.3.1.8). Catalysed by phosphate acetyltransferase: pta (GS400_18445).
2. Acetyl phosphate <=> Acetate. ATP + Acetate <=> ADP + Acetyl phosphate (R00315, EC 2.7.2.1). Catalysed by acetate kinase: GS400_15070.

Reductive citrate cycle (Arnon-Buchanan cycle) (module M00173, partly present)
1. Acetyl-CoA => Pyruvate. 2 Reduced ferredoxin + Acetyl-CoA + CO2 + 2 H+ <=> 2 Oxidized ferredoxin + Pyruvate + CoA (R01196, EC 1.2.7.11). Catalysed by 2-oxoglutarate/2-oxoacid ferredoxin oxidoreductase subunit alpha: GS400_09580; 2-oxoglutarate/2-oxoacid ferredoxin oxidoreductase subunit beta: GS400_09585.
2. Pyruvate => Phosphoenolpyruvate. Reaction R00199 or R00206. No gene is listed for this step.
3. Phosphoenolpyruvate => Oxaloacetate. Reaction R00345. No gene is listed for this step.
- Alternative to steps 2-3: Pyruvate => Oxaloacetate. ATP + Pyruvate + HCO3- <=> ADP + Orthophosphate + Oxaloacetate (R00344, EC 6.4.1.1). Catalysed by pyruvate carboxylase: pyc (GS400_08460).
4. Oxaloacetate => (S)-Malate. (S)-Malate + NAD+ <=> Oxaloacetate + NADH + H+ (R00342, EC 1.1.1.37). Catalysed by malate dehydrogenase: mdh (GS400_14890).
5. (S)-Malate <=> Fumarate. (S)-Malate <=> Fumarate + H2O (R01082, EC 4.2.1.2). Catalysed by fumarate hydratase, class II: fumC (GS400_04390).
6. Fumarate <=> Succinate. Quinone + Succinate <=> Hydroquinone + Fumarate (R02164, EC 1.3.5.1). Catalysed by succinate dehydrogenase flavoprotein subunit: sdhA (GS400_14655); succinate dehydrogenase iron-sulfur subunit: sdhB (GS400_14650); succinate dehydrogenase cytochrome b subunit: GS400_14660.
7. Succinate => Succinyl-CoA. ATP + Succinate + CoA <=> ADP + Orthophosphate + Succinyl-CoA (R00405, EC 6.2.1.5). Catalysed by succinyl-CoA synthetase alpha subunit: sucD (GS400_09105); succinyl-CoA synthetase beta subunit: sucC (GS400_09100).
8. Succinyl-CoA => 2-Oxoglutarate. 2 Reduced ferredoxin + Succinyl-CoA + CO2 + 2 H+ <=> 2 Oxidized ferredoxin + 2-Oxoglutarate + CoA (R01197, EC 1.2.7.11, 1.2.7.3). Catalysed by 2-oxoglutarate/2-oxoacid ferredoxin oxidoreductase subunit alpha: GS400_09580; 2-oxoglutarate/2-oxoacid ferredoxin oxidoreductase subunit beta: GS400_09585.
9. 2-Oxoglutarate => Isocitrate. Isocitrate + NADP+ <=> 2-Oxoglutarate + CO2 + NADPH + H+ (R00267, EC 1.1.1.42). Catalysed by isocitrate dehydrogenase: GS400_14895.
10. Isocitrate => cis-Aconitate. Isocitrate <=> cis-Aconitate + H2O (R01900, EC 4.2.1.3). Catalysed by aconitate hydratase: acnA (GS400_09785).
11. cis-Aconitate => Citrate. Citrate <=> cis-Aconitate + H2O (R01325, EC 4.2.1.3). Catalysed by aconitate hydratase: acnA.
12. Citrate => (3S)-Citryl-CoA. Reaction R01322. No gene is listed for this step.
13. (3S)-Citryl-CoA => Oxaloacetate + Acetyl-CoA. Reaction R00354. No gene is listed for this step.

Further reactions
- Acetyl-CoA => Malonyl-CoA. ATP + Acetyl-CoA + HCO3- <=> ADP + Orthophosphate + Malonyl-CoA (R00742, EC 6.4.1.2). Catalysed by acetyl-CoA carboxylase, biotin carboxylase subunit: GS400_09920, accC (GS400_13155); acetyl-CoA carboxylase carboxyl transferase subunit alpha: accA (GS400_14925); acetyl-CoA carboxylase carboxyl transferase subunit beta: GS400_14930; acetyl-CoA carboxylase biotin carboxyl carrier protein: GS400_09925, accB (GS400_13160).
- (S)-Methylmalonyl-CoA => (R)-Methylmalonyl-CoA. (R)-Methylmalonyl-CoA <=> (S)-Methylmalonyl-CoA (R02765, EC 5.1.99.1). Catalysed by methylmalonyl-CoA/ethylmalonyl-CoA epimerase: GS400_10195.
- (R)-Methylmalonyl-CoA <=> Succinyl-CoA (R00833, EC 5.4.99.2). Catalysed by methylmalonyl-CoA mutase, N-terminal domain: GS400_11730; methylmalonyl-CoA mutase, C-terminal domain: mce (GS400_11725).
- Acetoacetyl-CoA => Acetyl-CoA. 2 Acetyl-CoA <=> CoA + Acetoacetyl-CoA (R00238, EC 2.3.1.9). Catalysed by acetyl-CoA C-acetyltransferase: GS400_05540, GS400_18345.
- Formate + Tetrahydrofolate => 10-Formyltetrahydrofolate. Tetrahydrofolate + Formate + ATP <=> ADP + Orthophosphate + 10-Formyltetrahydrofolate (R00943, EC 6.3.4.3). Catalysed by formate--tetrahydrofolate ligase: GS400_10640.
- 10-Formyltetrahydrofolate => 5,10-Methenyltetrahydrofolate. 5,10-Methenyltetrahydrofolate + H2O <=> 10-Formyltetrahydrofolate + H+ (R01655, EC 3.5.4.9). Catalysed by methylenetetrahydrofolate dehydrogenase (NADP+) / methenyltetrahydrofolate cyclohydrolase: folD (GS400_13140).
- 5,10-Methenyltetrahydrofolate => 5,10-Methylenetetrahydrofolate. 5,10-Methylenetetrahydrofolate + NADP+ <=> 5,10-Methenyltetrahydrofolate + NADPH (R01220, EC 1.5.1.5). Catalysed by methylenetetrahydrofolate dehydrogenase (NADP+) / methenyltetrahydrofolate cyclohydrolase: folD.
- Acetate => Acetyl-CoA. ATP + Acetate + CoA <=> AMP + Diphosphate + Acetyl-CoA (R00235, EC 6.2.1.1). Catalysed by acetyl-CoA synthetase: acsA (GS400_00150), GS400_03010, GS400_09960.

Modules complete in this genome
- Phosphate acetyltransferase-acetate kinase pathway, acetyl-CoA => acetate (M00579)
